# Cadherin signaling - Semicossyphus pulcher (California sheephead)
KEGG pathway spul04519
Organism: Semicossyphus pulcher (California sheephead) (Eukaryotes > Animals > Fishes > other Teleostei)
Derived from the reference map by orthology, which does not show that the pathway is active here.

[Interactions and regulation (reference wiring, genes placed by orthology)]
  The complex of wasf1 + abi2b/138592909 [ABI2] + brk1 + nckap1/nckap1l + cyfip2/cyfip1 activates arpc5b group (arpc5b, arpc4, arpc3, arpc1a, arpc1b, actr3b, actr2a, arpc2, 138611499 [ARPC5], 138605768 [ARPC4], 138603113 [ARPC1A_B], 138592301 [ACTR3], 138603611 [ACTR3], 138588268 [ACTR2], 138600571 [ACTR2]).
  arpc5b group activates actb1/actb2/138609765 [ACTB_G1].
  wnt16 group (wnt16, wnt4b, wnt4, wnt1, wnt2, wnt3, wnt5a, wnt5b, wnt6b, wnt7ab, wnt7ba, wnt7aa, wnt7bb, wnt10b, wnt10a, wnt11, wnt9b, wnt9a, 138605304 [WNT2]) activates the complex of lrp6/lrp5 + fzd9b group (fzd9b, fzd10, fzd2, fzd5, fzd8a, fzd3a, fzd1, fzd4, fzd6, 138611465 [FZD5_8], 138585144 [FZD3]).
  The complex of lrp6/lrp5 + fzd9b group activates 138589602 [DVL].
  138589602 [DVL] inhibits the complex of gsk3ba + axin1 group (axin1, axin2, 138594787 [AXIN1], 138604951 [AXIN2]) + apc/apc2.
  cdh2 group (cdh2, cdh4, cdh5, cdh11, cdh15, cdh16, cdh17, cdh26.1, cdh27, cdh23, cdh1, 138607047 [CDH2], 138589442 [CDH4], 138595604 [CDH7], 138595594 [CDH12], 138595749 [CDH20], 138590244 [CDH26], 138612775 [CDH1]) dissociates from ctnnd1 group (ctnnd1, ctnnd2a, ctnnd2b, 138597869 [CTNND1]) and ctnnb1/138608347 [CTNNB1].
  ctnnd1 group inhibits rhoab group (rhoab, rhoaa, 138589621 [RHOA], 138590252 [RHOA], 138606217 [RHOA], 138606426 [RHOA]).
  rhoab group activates rock1/rock2a/138611505 [ROCK2].
  rock1/rock2a/138611505 [ROCK2] indirectly activates ikbkb/ikbkg/138588305 [IKBKA].
  ikbkb/ikbkg/138588305 [IKBKA] activates nfkbiab/138585043 [NFKBIA] by phosphorylation.
  nfkbiab/138585043 [NFKBIA] dissociates from the complex of nfkb1 + rela.
  ctnnb1/138608347 [CTNNB1] indirectly activates ctnnb1/138608347 [CTNNB1].
  ctnnb1/138608347 [CTNNB1] dissociates from ctnna2/ctnna1.
  ctnnb1/138608347 [CTNNB1] activates the complex of lef1 group (lef1, tcf7, tcf7l2, tcf7l1b, 138601854 [TCF7L1]) + ep300a group (ep300a, crebbpa, crebbpb, ep300b).
  ctnna2/ctnna1 inhibits ikbkb/ikbkg/138588305 [IKBKA].
  gsk3ba inhibits ctnnb1/138608347 [CTNNB1] by phosphorylation.
  138598374 [PCDHGC]/138598375 [PCDHGC] inhibits ptk2bb/138603304 [PTK2B] and ptk2aa/138583691 [PTK2].
  ptk2bb/138603304 [PTK2B] inhibits rac1b group (rac1b, rac2, rac3b, 138593112 [RAC1]).
  ptk2bb/138603304 [PTK2B] inhibits gsk3ba by phosphorylation.
  rac1b group activates wasf1.
  138598374 [PCDHGC]/138598375 [PCDHGC] indirectly activates axin1 group.
  axin1 group activates the complex of gsk3ba + apc/apc2 + csnk1a1.
  138598374 [PCDHGC]/138598375 [PCDHGC] inhibits ctnnb1/138608347 [CTNNB1].
  cdh2 group binds ctnnb1/138608347 [CTNNB1], jupa/138602639 [JUP] and ctnnd1 group.
  cdh2 group activates egfra/erbb2/138596179 [EGFR], fgfr1b/fgfr1a, met, flt4/kdr, igf1rb/igf1ra and pdgfra/pdgfrb/138601754 [PDGFRB].
  ctnnd1 group activates arhgap35a/arhgap35b.
  arhgap35a/arhgap35b inhibits rhoab group.
  jupa/138602639 [JUP] binds ctnna2/ctnna1.
  ctnna2/ctnna1 binds limd1a/wtip/ajuba, actb1/actb2/138609765 [ACTB_G1] and fmn1 group (fmn1, afdna, lima1a, actn1, actn4, 138591257 [FMN1], 138591162 [AF6], 138605783 [LIMA1], 138588697 [VCL], 138593579 [VCL]).
  ctnna2/ctnna1 activates the complex of wwc1 + nf2b/nf2a.
  limd1a/wtip/ajuba indirectly activates the complex of tead3a group (tead3a, tead1b, tead1a, 138605659 [TEAD], 138612664 [TEAD]) + yap1/138605151 [YAP1].
  limd1a/wtip/ajuba inhibits the complex of lats1/lats2 + mob1a/138602268 [MOB1].
  The complex of lats1/lats2 + mob1a/138602268 [MOB1] inhibits the complex of tead3a group + yap1/138605151 [YAP1] by phosphorylation.
  fmn1 group binds actb1/actb2/138609765 [ACTB_G1].
  ctnnb1/138608347 [CTNNB1] binds ctnna2/ctnna1.
  wwc1 activates the complex of lats1/lats2 + mob1a/138602268 [MOB1].
  nf2b/nf2a activates sav1.
  sav1 activates lats1/lats2 by phosphorylation.
  pcdh20 group (pcdh20, pcdh7a, pcdh20l, pcdh11, pcdh1a, pcdh7b, 138597778 [PCDHD1], 138605332 [PCDHD1]) inhibits ctnnb1/138608347 [CTNNB1].
  pcdh17 group (pcdh17, pcdh8.2, pcdh8.1, pcdh18b, pcdh19, pcdh10b, pcdh12, pcdh18a, pcdh10a, 138592453 [PCDH12_17_18], 138598261 [PCDH12_17_18], 138600038 [PCDH12_17_18], 138611792 [PCDH12_17_18]) indirectly activates the complex of gsk3ba + apc/apc2 + csnk1a1.
  pcdh17 group activates taok2b group (taok2b, taok1b, taok1a, taok3b, taok2a, taok3a).
  pcdh17 group binds cdh2/cdh11/138607047 [CDH2].
  mapk13 group (mapk13, mapk14a, mapk12b, mapk11, mapk14b, mapk12a, 138589999 [P38]) activates the complex of cdh2/138607047 [CDH2] + pcdh17 group + taok2b group.
  egfra/erbb2/138596179 [EGFR] indirectly activates rras group (rras, rras2, mrasa, kras, 138612478 [HRAS], 138602554 [KRAS]).
  rras group activates raf1a.
  raf1a activates map2k1/map2k2a/map2k2b by phosphorylation.
  map2k1/map2k2a/map2k2b activates mapk3/mapk1 by phosphorylation.
  pcdh17 group binds cdh2/138607047 [CDH2] and the complex of wasf1 + abi2b/138592909 [ABI2] + brk1 + nckap1/nckap1l + cyfip2/cyfip1.
  The complex of wasf1 + abi2b/138592909 [ABI2] + brk1 + nckap1/nckap1l + cyfip2/cyfip1 activates arpc5b group.
  actb1/actb2/138609765 [ACTB_G1] indirectly activates cdh2/138607047 [CDH2] and gabra2a group (gabra2a, gabra3, gabra4, gabra6a, gabra6b, gabra1, gabra5, gabrb1, gabrb2a, gabrb3, gabrd, gabrg1, gabrg2, gabrzb, gabrp, 138597913 [GABRA], 138603699 [GABRA], 138595592 [GABRB], 138603698 [GABRB], 138603385 [GABRG], 138607171 [GABRG], 138595687 [GABRQ]).
  pcdh17 group binds gabra2a group.
  erbin inhibits shoc2.
  shoc2 activates rras group.
  pkp1a inhibits the complex of ywhaba group (ywhaba, ywhae1, ywhag1, ywhag2, 138583596 [YWHAB_Q_Z], 138590309 [YWHAB_Q_Z], 138590978 [YWHAB_Q_Z], 138608311 [YWHAB_Q_Z], 138604595 [YWHAE]) + yap1/138605151 [YAP1].
  pkp2 indirectly activates yap1/138605151 [YAP1].
  cdh23 binds ush1c/ush1ga/138593268 [USH1G].
  ush1c/ush1ga/138593268 [USH1G] binds myo1ea group (myo1ea, myo1b, myo1d, myo1hb, myo1eb, myo1f, myo1g, myo1ha, myo7ab, myo7aa, 138595447 [MYO1], 138604551 [MYO1]).
  wnt16 group activates the complex of lrp6/lrp5 + fzd9b group.
  The complex of lrp6/lrp5 + fzd9b group indirectly activates ctnnb1/138608347 [CTNNB1].
  ctnnb1/138608347 [CTNNB1] activates the complex of lef1 group + ep300a group.
  dsc2l binds the complex of pkp3a/pkp1a/pkp2 + dspa + jupa/138602639 [JUP].
  dsc2l indirectly activates gja1b and scn3b group (scn3b, scn1ba, scn1bb, scn2b, scn4bb, 138584692 [SCN1B], 138597161 [SCN4B]).
  The complex of pkp3a/pkp1a/pkp2 + dspa + jupa/138602639 [JUP] binds krt18a.1 group (krt18a.1, krt15, krt94, krt97, krt1-c5, krt8, desma, vimr2, 138589567 [KRT1], 138594169 [KRT1], 138594345 [KRT1], 138594350 [KRT1], 138602102 [KRT1], 138603714 [KRT1], 138603938 [KRT1], 138604105 [KRT1], 138605507 [KRT1], 138608271 [KRT1], 138589278 [KRT2], 138589281 [KRT2], 138603269 [KRT2], 138605321 [KRT2], 138605373 [KRT2], 138605462 [KRT2], 138605608 [KRT2], 138605610 [KRT2], 138605653 [KRT2], 138603434 [DES], 138611633 [VIM]).
  jupa/138602639 [JUP] inhibits ctnnb1/138608347 [CTNNB1].
  dchs2/dchs1b/138597388 [DCHS1_2] binds fat4/138598408 [FAT4].
  fat4/138598408 [FAT4] binds amotl2a/138612190 [AMOTL], pals1b/pals1a and rerea/rereb.
  celsr3/celsr2 binds the complex of celsr3/celsr2 + vangl2/138592605 [VANGL].
  fat1a/138600558 [FAT1_3]/138604559 [FAT1_3] binds rerea/rereb, abi2b group (abi2b, nckap1, nckap1l, cyfip2, cyfip1, brk1, wasf1, 138592909 [ABI2]) and enah/vaspb/138605466 [VASP].
  vangl2/138592605 [VANGL] activates prickle3 group (prickle3, prickle2b, prickle1a, 138589692 [PRICKLE], 138599293 [PRICKLE]).
  wnt5a/wnt5b/wnt11 activates the complex of celsr3/celsr2 + fzd9b group.
  The complex of celsr3/celsr2 + fzd9b group activates the complex of 138589602 [DVL] + ankrd6b/ankrd6a.
  The complex of 138589602 [DVL] + ankrd6b/ankrd6a activates daam1a/daam2/138584285 [DAAM].
  The complex of 138589602 [DVL] + ankrd6b/ankrd6a indirectly activates rac1b group.
  daam1a/daam2/138584285 [DAAM] dissociates from rhoab group.
  rhoab group indirectly activates mapk8a group (mapk8a, mapk8b, mapk9, mapk10).
  rac1b group indirectly activates mapk8a group.

[Genes]
  138605304: protein Wnt-2b-A-like isoform X1 [K00182]
  wnt2 (138612517): protein Wnt-2 [K00182]
  wnt3 (138593226): proto-oncogene Wnt-3 [K00312]
  wnt4b (138584385): wingless-type MMTV integration site family, member 4 [K00408]
  wnt4 (138605398): wingless-type MMTV integration site family, member 4 [K00408]
  wnt5a (138590159): wingless-type MMTV integration site family, member 5 [K00444]
  wnt5b (138599236): wingless-type MMTV integration site family, member 5 [K00444]
  wnt6b (138592289): wingless-type MMTV integration site family, member 6 [K00445]
  wnt7ab (138589308): wingless-type MMTV integration site family, member 7 [K00572]
  wnt7ba (138599199): wingless-type MMTV integration site family, member 7 [K00572]
  wnt7aa (138605676): wingless-type MMTV integration site family, member 7 [K00572]
  wnt7bb (138612537): wingless-type MMTV integration site family, member 7 [K00572]
  wnt9b (138602937): wingless-type MMTV integration site family, member 9 [K01064]
  wnt9a (138612064): wingless-type MMTV integration site family, member 9 [K01064]
  wnt10b (138589312): wingless-type MMTV integration site family, member 10 [K01357]
  wnt10a (138592024): wingless-type MMTV integration site family, member 10 [K01357]
  wnt11 (138602003): wingless-type MMTV integration site family, member 11 [K01384]
  wnt16 (138599532): wingless-type MMTV integration site family, member 16 [K01558]
  apc (138602432): adenomatosis polyposis coli protein [K02085]
  apc2 (138606769): adenomatosis polyposis coli protein [K02085]
  ctnnb1 (138583625): catenin beta 1 [K02105]
  138608347: catenin beta 1 [K02105]
  138594787: axin 1 [K02157]
  axin1 (138602956): axin 1 [K02157]
  fzd2 (138602733): frizzled 2 [K02235]
  138585144: frizzled 3 [K02329]
  fzd3a (138613307): frizzled 3 [K02329]
  138589602: segment polarity protein dishevelled homolog DVL-1-like isoform X1 [K02353]
  fzd4 (138597048): frizzled 4 [K02354]
  fzd5 (138592194): frizzled 5/8 [K02375]
  fzd8a (138595751): frizzled 5/8 [K02375]
  138611465: frizzled 5/8 [K02375]
  fzd6 (138583797): frizzled 6 [K02376]
  fzd1 (138583918): frizzled-1 [K02432]
  nfkb1 (138597995): (RefSeq) nuclear factor NF-kappa-B p105 subunit [K02580]
  tcf7 (138596056): (RefSeq) transcription factor 7 isoform X1 [K02620]
  138612478: GTPase HRas [K02833]
  fzd9b (138597261): frizzled 9/10 [K02842]
  fzd10 (138609997): frizzled 9/10 [K02842]
  lrp6 (138599280): low density lipoprotein receptor-related protein 5/6 [K03068]
  lrp5 (138612556): low density lipoprotein receptor-related protein 5/6 [K03068]
  gsk3ba (138592134): glycogen synthase kinase 3 beta [K03083; EC 2.7.11.26]
  wnt1 (138589481): wingless-type MMTV integration site family, member 1 [K03209]
  138596179: melanoma receptor tyrosine-protein kinase-like isoform X1 [K04361; EC 2.7.10.1]
  egfra (138611091): (RefSeq) epidermal growth factor receptor isoform X1 [K04361; EC 2.7.10.1]
  fgfr1b (138601753): fibroblast growth factor receptor 1 [K04362; EC 2.7.10.1]
  fgfr1a (138610862): fibroblast growth factor receptor 1 [K04362; EC 2.7.10.1]
  pdgfra (138607231): platelet-derived growth factor receptor alpha [K04363; EC 2.7.10.1]
  raf1a (138589441): RAF proto-oncogene serine/threonine-protein kinase [K04366; EC 2.7.11.1]
  map2k1 (138612461): mitogen-activated protein kinase kinase 1 [K04368; EC 2.7.12.2]
  map2k2a (138607410): mitogen-activated protein kinase kinase 2 [K04369; EC 2.7.12.2]
  map2k2b (138611325): mitogen-activated protein kinase kinase 2 [K04369; EC 2.7.12.2]
  mapk3 (138603122): (RefSeq) mitogen-activated protein kinase 3 [K04371; EC 2.7.11.24]
  mapk1 (138609673): (RefSeq) mitogen-activated protein kinase 1 [K04371; EC 2.7.11.24]
  axin2 (138603075): axin 2 [K04385]
  138604951: axin 2 [K04385]
  138593112: ras-related C3 botulinum toxin substrate 1 [K04392]
  rac1b (138603096): (RefSeq) ras-related C3 botulinum toxin substrate 1b [K04392]
  cdc42l (138583595): (RefSeq) cell division cycle 42, like [K04393]
  138589701: cell division control protein 42 homolog isoform X1 [K04393]
  138606272: cell division control protein 42 homolog isoform X1 [K04393]
  138609504: cell division control protein 42 homolog [K04393]
  taok2b (138593231): thousand and one amino acid protein kinase [K04429; EC 2.7.11.1]
  taok1b (138595670): thousand and one amino acid protein kinase [K04429; EC 2.7.11.1]
  taok1a (138597133): thousand and one amino acid protein kinase [K04429; EC 2.7.11.1]
  taok3b (138602276): thousand and one amino acid protein kinase [K04429; EC 2.7.11.1]
  taok2a (138604027): thousand and one amino acid protein kinase [K04429; EC 2.7.11.1]
  taok3a (138610128): thousand and one amino acid protein kinase [K04429; EC 2.7.11.1]
  mapk8a (138588293): mitogen-activated protein kinase 8/9/10 (c-Jun N-terminal kinase) [K04440; EC 2.7.11.24]
  mapk8b (138593647): mitogen-activated protein kinase 8/9/10 (c-Jun N-terminal kinase) [K04440; EC 2.7.11.24]
  mapk9 (138598620): mitogen-activated protein kinase 8/9/10 (c-Jun N-terminal kinase) [K04440; EC 2.7.11.24]
  mapk10 (138601939): mitogen-activated protein kinase 8/9/10 (c-Jun N-terminal kinase) [K04440; EC 2.7.11.24]
  mapk13 (138589314): p38 MAP kinase [K04441; EC 2.7.11.24]
  138589999: p38 MAP kinase [K04441; EC 2.7.11.24]
  mapk14a (138590001): p38 MAP kinase [K04441; EC 2.7.11.24]
  mapk12b (138599193): p38 MAP kinase [K04441; EC 2.7.11.24]
  mapk11 (138599424): p38 MAP kinase [K04441; EC 2.7.11.24]
  mapk14b (138605666): p38 MAP kinase [K04441; EC 2.7.11.24]
  mapk12a (138612544): p38 MAP kinase [K04441; EC 2.7.11.24]
  138588305: inhibitor of nuclear factor kappa-B kinase subunit alpha-like isoform X1 [K04467; EC 2.7.11.10]
  138601854: transcription factor 7-like 1-B isoform X1 [K04490]
  tcf7l1b (138610082): (RefSeq) transcription factor 7-like 1-B isoform X1 [K04490]
  tcf7l2 (138593519): (RefSeq) transcription factor 7-like 2 isoform X1 [K04491]
  lef1 (138594704): (RefSeq) lymphoid enhancer-binding factor 1 isoform X1 [K04492]
  ep300a (138593102): (RefSeq) histone acetyltransferase p300 [K04498; EC 2.3.1.48]
  crebbpa (138594420): (RefSeq) CREB-binding protein isoform X1 [K04498; EC 2.3.1.48]
  crebbpb (138602657): (RefSeq) CREB binding protein b isoform X1 [K04498; EC 2.3.1.48]
  ep300b (138603981): (RefSeq) histone acetyltransferase p300 isoform X1 [K04498; EC 2.3.1.48]
  psen1 (138591715): (RefSeq) presenilin-1 [K04505; EC 3.4.23.-]
  138592605: vang-like protein 1 [K04510]
  vangl2 (138600764): vang-like protein 2 [K04510]
  138589692: prickle [K04511]
  prickle3 (138589949): prickle [K04511]
  138599293: prickle [K04511]
  prickle2b (138605400): prickle [K04511]
  prickle1a (138612872): prickle [K04511]
  138584285: disheveled-associated activator of morphogenesis 1-like isoform X1 [K04512]
  daam1a (138590838): (RefSeq) disheveled-associated activator of morphogenesis 1 [K04512]
  daam2 (138590900): (RefSeq) disheveled-associated activator of morphogenesis 2 isoform X1 [K04512]
  138589621: rho-related GTP-binding protein RhoA-C-like [K04513]
  rhoab (138590096): (RefSeq) rho-related GTP-binding protein RhoA-B [K04513]
  rhoaa (138590184): (RefSeq) rho-related GTP-binding protein RhoA-A [K04513]
  138590252: rho-related GTP-binding protein RhoA-D [K04513]
  138606217: rho-related GTP-binding protein RhoA-D-like [K04513]
  138606426: transforming protein RhoA [K04513]
  rock1 (138611275): Rho-associated protein kinase 1 [K04514; EC 2.7.11.39]
  psen2 (138595007): (RefSeq) presenilin-2 [K04522; EC 3.4.23.-]
  celsr2 (138606264): (RefSeq) cadherin EGF LAG seven-pass G-type receptor 2 [K04601]
  celsr3 (138589655): (RefSeq) cadherin EGF LAG seven-pass G-type receptor 3 [K04602]
  138585043: NF-kappa-B inhibitor alpha-like [K04734]
  nfkbiab (138591656): (RefSeq) nuclear factor of kappa light polypeptide gene enhancer in B-cells inhibitor, alpha b [K04734]
  rela (138600766): (RefSeq) transcription factor p65 isoform X1 [K04735]
  138584692: voltage-gated sodium channel type I beta [K04845]
  scn1ba (138584746): voltage-gated sodium channel type I beta [K04845]
  scn1bb (138609397): voltage-gated sodium channel type I beta [K04845]
  scn2b (138597226): voltage-gated sodium channel type II beta [K04846]
  scn3b (138596996): voltage-gated sodium channel type III beta [K04847]
  138597161: voltage-gated sodium channel type IV beta [K04848]
  scn4bb (138604819): voltage-gated sodium channel type IV beta [K04848]
  erbb2 (138593039): (RefSeq) receptor tyrosine-protein kinase erbB-2 [K05083; EC 2.7.10.1]
  igf1rb (138593569): insulin-like growth factor 1 receptor [K05087; EC 2.7.10.1]
  igf1ra (138612488): insulin-like growth factor 1 receptor [K05087; EC 2.7.10.1]
  pdgfrb (138598648): platelet-derived growth factor receptor beta [K05089; EC 2.7.10.1]
  138601754: platelet-derived growth factor receptor beta [K05089; EC 2.7.10.1]
  flt4 (138598056): FMS-like tyrosine kinase 4 [K05097; EC 2.7.10.1]
  kdr (138606974): kinase insert domain protein receptor [K05098; EC 2.7.10.1]
  met (138612657): proto-oncogene tyrosine-protein kinase Met [K05099; EC 2.7.10.1]
  ryk (138607944): RYK receptor-like tyrosine kinase [K05128; EC 2.7.10.1]
  gabra2a (138590898): gamma-aminobutyric acid receptor subunit alpha [K05175]
  gabra3 (138595611): gamma-aminobutyric acid receptor subunit alpha [K05175]
  gabra4 (138597752): gamma-aminobutyric acid receptor subunit alpha [K05175]
  gabra6a (138597830): gamma-aminobutyric acid receptor subunit alpha [K05175]
  138597913: gamma-aminobutyric acid receptor subunit alpha [K05175]
  138603699: gamma-aminobutyric acid receptor subunit alpha [K05175]
  gabra6b (138605639): gamma-aminobutyric acid receptor subunit alpha [K05175]
  gabra1 (138605685): gamma-aminobutyric acid receptor subunit alpha [K05175]
  gabra5 (138607881): gamma-aminobutyric acid receptor subunit alpha [K05175]
  gabrb1 (138590905): gamma-aminobutyric acid receptor subunit beta [K05181]
  138595592: gamma-aminobutyric acid receptor subunit beta [K05181]
  gabrb2a (138598766): gamma-aminobutyric acid receptor subunit beta [K05181]
  138603698: gamma-aminobutyric acid receptor subunit beta [K05181]
  gabrb3 (138607882): gamma-aminobutyric acid receptor subunit beta [K05181]
  gabrd (138589439): gamma-aminobutyric acid receptor subunit delta [K05184]
  gabrg1 (138590876): gamma-aminobutyric acid receptor subunit gamma [K05186]
  138603385: gamma-aminobutyric acid receptor subunit gamma [K05186]
  gabrg2 (138605660): gamma-aminobutyric acid receptor subunit gamma [K05186]
  138607171: gamma-aminobutyric acid receptor subunit gamma [K05186]
  gabrzb (138588300): gamma-aminobutyric acid receptor subunit pi [K05189]
  gabrp (138597926): gamma-aminobutyric acid receptor subunit pi [K05189]
  138595687: gamma-aminobutyric acid receptor subunit theta [K05192]
  rerea (138589423): (RefSeq) arginine-glutamic acid dipeptide repeats protein [K05628]
  rereb (138605764): (RefSeq) arginine-glutamic acid dipeptide repeats protein isoform X1 [K05628]
  cdh1 (138588314): cadherin 1, type 1, E-cadherin [K05689]
  138612775: cadherin 1, type 1, E-cadherin [K05689]
  138597869: catenin (cadherin-associated protein), delta 1 [K05690]
  ctnnd1 (138604806): catenin (cadherin-associated protein), delta 1 [K05690]
  ctnna2 (138594273): catenin alpha [K05691]
  ctnna1 (138598017): catenin alpha [K05691]
  actb1 (138594238): (RefSeq) actin, cytoplasmic 1 [K05692]
  actb2 (138603993): (RefSeq) actin, cytoplasmic 2 [K05692]
  138609765: actin, non-muscle 6.2 [K05692]
  actn1 (138591737): (RefSeq) alpha-actinin-1 isoform X1 [K05699]
  actn4 (138597126): (RefSeq) alpha-actinin-4 isoform X1 [K05699]
  138588697: vinculin-like isoform X1 [K05700]
  138593579: vinculin [K05700]
  afdna (138585085): afadin [K05702]
  138591162: afadin [K05702]
  138583691: focal adhesion kinase 1 [K05725; EC 2.7.10.2]
  ptk2aa (138608559): focal adhesion kinase 1 [K05725; EC 2.7.10.2]
  arhgap35a (138596790): glucocorticoid receptor DNA-binding factor 1 [K05732]
  arhgap35b (138604301): glucocorticoid receptor DNA-binding factor 1 [K05732]
  enah (138583716): enabled [K05746]
  cyfip2 (138598321): cytoplasmic FMR1 interacting protein [K05749]
  cyfip1 (138606906): cytoplasmic FMR1 interacting protein [K05749]
  nckap1 (138588184): NCK-associated protein 1 [K05750]
  nckap1l (138605577): NCK-associated protein 1 [K05750]
  138592909: abl interactor 2 [K05751]
  abi2b (138603478): abl interactor 2 [K05751]
  brk1 (138605887): chromosome 3 open reading frame 10 [K05752]
  wasf1 (138613544): WAS protein family, member 1 [K05753]
  arpc5b (138607006): actin related protein 2/3 complex, subunit 5 [K05754]
  138611499: actin related protein 2/3 complex, subunit 5 [K05754]
  138605768: actin related protein 2/3 complex, subunit 4 [K05755]
  arpc4 (138605869): actin related protein 2/3 complex, subunit 4 [K05755]
  arpc3 (138601996): actin related protein 2/3 complex, subunit 3 [K05756]
  arpc1a (138594719): actin related protein 2/3 complex, subunit 1A/1B [K05757]
  arpc1b (138594744): actin related protein 2/3 complex, subunit 1A/1B [K05757]
  138603113: actin related protein 2/3 complex, subunit 1A/1B [K05757]
  arpc2 (138603643): actin related protein 2/3 complex, subunit 2 [K05758]
  138603304: focal adhesion kinase 2 [K05871; EC 2.7.10.2]
  ptk2bb (138612428): focal adhesion kinase 2 [K05871; EC 2.7.10.2]
  pals1b (138583854): MAGUK p55 subfamily member 5 [K06091]
  pals1a (138591540): MAGUK p55 subfamily member 5 [K06091]
  amotl2a (138607894): angiomotin like [K06104]
  138612190: angiomotin like [K06104]
  psenen (138584522): presenilin enhancer 2 [K06170]
  ncstn (138611530): nicastrin [K06171]
  aph1b (138587970): gamma-secretase subunit APH-1 [K06172]
  vaspb (138597325): (RefSeq) vasodilator-stimulated phosphoprotein isoform X1 [K06274]
  138605466: vasodilator-stimulated phosphoprotein-like [K06274]
  cdh5 (138588620): cadherin 5, type 2, VE-cadherin [K06533]
  ywhae1 (138604575): (RefSeq) tyrosine 3-monooxygenase\/tryptophan 5-monooxygenase activation protein, epsilon polypeptide 1 [K06630]
  138604595: 14-3-3 protein epsilon [K06630]
  138602268: MOB kinase activator 1 [K06685]
  mob1a (138610401): MOB kinase activator 1 [K06685]
  adam10a (138587736): (RefSeq) disintegrin and metalloproteinase domain-containing protein 10 [K06704; EC 3.4.24.81]
  138607564: disintegrin and metalloproteinase domain-containing protein 10 [K06704; EC 3.4.24.81]
  138613077: disintegrin and metalloproteinase domain-containing protein 10-like [K06704; EC 3.4.24.81]
  138607047: cadherin 2, type 1, N-cadherin [K06736]
  cdh2 (138611262): cadherin 2, type 1, N-cadherin [K06736]
  138589442: cadherin 4, type 1, R-cadherin [K06797]
  cdh4 (138605755): cadherin 4, type 1, R-cadherin [K06797]
  138595604: cadherin 7, type 2 [K06799]
  cdh11 (138588175): cadherin 11, type 2, OB-cadherin [K06803]
  138595594: cadherin 12, type 2, N-cadherin 2 [K06804]
  138595749: cadherin 20, type 2 [K06807]
  cdh15 (138586205): cadherin 15, M-cadherin [K06809]
  cdh16 (138586257): cadherin 16, KSP-cadherin [K06810]
  cdh17 (138584579): cadherin 17, LI cadherin [K06811]
  cdh23 (138605252): cadherin 23 [K06813]
  ikbkb (138609683): inhibitor of nuclear factor kappa-B kinase subunit beta [K07209; EC 2.7.11.10]
  ikbkg (138589495): inhibitor of nuclear factor kappa-B kinase subunit gamma [K07210]
  gja1b (138611272): gap junction alpha-1 protein [K07372]
  dsc2l (138611904): (RefSeq) desmocollin 2-like protein [K07601]
  138589567: keratin, type I cytoskeletal 18-like [K07604]
  krt18a.1 (138590384): (RefSeq) keratin, type I cytoskeletal 18 [K07604]
  138594169: keratin, type I cytoskeletal 19-like [K07604]
  krt15 (138594342): (RefSeq) keratin, type I cytoskeletal 15 [K07604]
  krt94 (138594344): (RefSeq) keratin 94 [K07604]
  138594345: keratin, type I cytoskeletal 13-like [K07604]
  138594350: keratin, type I cytoskeletal 13-like [K07604]
  138602102: keratin, type I cytoskeletal 18 [K07604]
  138603714: keratin, type I cytoskeletal 18-like isoform X1 [K07604]
  138603938: keratin, type I cytoskeletal 13-like [K07604]
  138604105: keratin, type I cytoskeletal 13-like [K07604]
  krt97 (138605004): (RefSeq) keratin 97 [K07604]
  138605507: keratin, type I cytoskeletal 18-like isoform X1 [K07604]
  138608271: keratin, type I cytoskeletal 50 kDa-like [K07604]
  krt1-c5 (138610272): (RefSeq) keratin, type 1, gene c5 [K07604]
  krt8 (138589216): (RefSeq) keratin, type II cytoskeletal 8 [K07605]
  138589278: intermediate filament protein ON3-like [K07605]
  138589281: keratin, type II cytoskeletal cochleal-like [K07605]
  138603269: keratin, type II cytoskeletal 8-like [K07605]
  138605321: intermediate filament protein ON3-like [K07605]
  138605373: intermediate filament protein ON3-like [K07605]
  138605462: intermediate filament protein ON3 [K07605]
  138605608: intermediate filament protein ON3-like [K07605]
  138605610: keratin, type II cytoskeletal 8-like [K07605]
  138605653: intermediate filament protein ON3-like [K07605]
  vimr2 (138598165): (RefSeq) alpha-internexin [K07606]
  138611633: vimentin-like [K07606]
  desma (138592901): desmin [K07610]
  138603434: desmin [K07610]
  138602554: GTPase KRas [K07827]
  kras (138612403): (RefSeq) GTPase KRas isoform X1 [K07827]
  rras (138603181): (RefSeq) ras-related protein R-Ras [K07830]
  rras2 (138604196): (RefSeq) ras-related protein R-Ras2 [K07830]
  mrasa (138592079): (RefSeq) ras-related protein M-Ras [K07831]
  rac2 (138594247): (RefSeq) ras-related C3 botulinum toxin substrate 2 [K07860]
  rac3b (138593950): (RefSeq) ras-related C3 botulinum toxin substrate 3b [K07861]
  lats1 (138583846): serine/threonine-protein kinase LATS1/2 [K08791; EC 2.7.11.1]
  lats2 (138592367): serine/threonine-protein kinase LATS1/2 [K08791; EC 2.7.11.1]
  csnk1a1 (138597884): casein kinase 1, alpha [K08957; EC 2.7.11.1]
  tead3a (138589369): (RefSeq) transcriptional enhancer factor TEF-5 [K09448]
  tead1b (138590063): (RefSeq) LOW QUALITY PROTEIN: transcriptional enhancer factor TEF-1 [K09448]
  138605659: transcriptional enhancer factor TEF-5-like isoform X1 [K09448]
  138612664: transcriptional enhancer factor TEF-3-like isoform X1 [K09448]
  tead1a (138613292): (RefSeq) transcriptional enhancer factor TEF-1a [K09448]
  jupa (138594278): (RefSeq) junction plakoglobin a [K10056]
  138602639: junction plakoglobin-like isoform X1 [K10056]
  myo1ea (138585893): (RefSeq) unconventional myosin-Ie isoform X1 [K10356]
  myo1b (138592141): (RefSeq) unconventional myosin-Ib isoform X1 [K10356]
  myo1d (138593330): (RefSeq) unconventional myosin-Id [K10356]
  138595447: unconventional myosin-Ic-like isoform X1 [K10356]
  myo1hb (138601775): (RefSeq) unconventional myosin-Ih [K10356]
  138604551: unconventional myosin-Ic-like isoform X1 [K10356]
  myo1eb (138606711): (RefSeq) myosin IEb [K10356]
  myo1f (138607262): (RefSeq) unconventional myosin-If [K10356]
  myo1g (138609089): (RefSeq) unconventional myosin-Ig [K10356]
  myo1ha (138609707): (RefSeq) unconventional myosin-Ih [K10356]
  myo7ab (138594798): myosin VIIa [K10359]
  myo7aa (138596839): myosin VIIa [K10359]
  138591257: formin 1 [K10367]
  fmn1 (138611884): formin 1 [K10367]
  dspa (138612216): (RefSeq) desmoplakin-A isoform X1 [K10381]
  pkp1a (138590241): plakophilin-1 [K10387]
  pkp2 (138599871): plakophilin 2 [K12642]
  erbin (138601814): erbb2-interacting protein [K12796]
  138593036: protein phosphatase 1 regulatory subunit 1B [K15494]
  ppp1r1b (138604239): protein phosphatase 1 regulatory subunit 1B [K15494]
  138583596: 14-3-3 protein zeta\/delta-like [K16197]
  138590309: 14-3-3 protein beta\/alpha-1-like [K16197]
  138590978: 14-3-3-like protein [K16197]
  ywhaba (138605924): (RefSeq) 14-3-3 protein beta\/alpha-A [K16197]
  138608311: 14-3-3 protein zeta-like [K16197]
  ywhag1 (138594876): (RefSeq) 14-3-3 protein gamma-1 [K16198]
  ywhag2 (138596759): (RefSeq) 14-3-3 protein gamma-B [K16198]
  138598374: protocadherin gamma-C5-like [K16497]
  138598375: protocadherin gamma-C5-like [K16497]
  pcdh20 (138589351): protocadherin delta 1 [K16498]
  pcdh7a (138595094): protocadherin delta 1 [K16498]
  pcdh20l (138597734): protocadherin delta 1 [K16498]
  138597778: protocadherin delta 1 [K16498]
  pcdh11 (138597791): protocadherin delta 1 [K16498]
  pcdh1a (138600070): protocadherin delta 1 [K16498]
  pcdh7b (138600891): protocadherin delta 1 [K16498]
  138605332: protocadherin delta 1 [K16498]
  pcdh17 (138589360): protocadherin 12/17/18, delta 2 [K16499]
  138592453: protocadherin 12/17/18, delta 2 [K16499]
  pcdh8.2 (138592562): protocadherin 12/17/18, delta 2 [K16499]
  pcdh8.1 (138592614): protocadherin 12/17/18, delta 2 [K16499]
  pcdh18b (138598193): protocadherin 12/17/18, delta 2 [K16499]
  138598261: protocadherin 12/17/18, delta 2 [K16499]
  pcdh19 (138598653): protocadherin 12/17/18, delta 2 [K16499, K28837]
  pcdh10b (138598781): protocadherin 12/17/18, delta 2 [K16499]
  pcdh12 (138598783): protocadherin 12/17/18, delta 2 [K16499]
  138600038: protocadherin 12/17/18, delta 2 [K16499]
  pcdh18a (138604798): protocadherin 12/17/18, delta 2 [K16499]
  pcdh10a (138604988): protocadherin 12/17/18, delta 2 [K16499]
  138611792: protocadherin 12/17/18, delta 2 [K16499]
  fat1a (138594227): (RefSeq) protocadherin Fat 1a isoform X1 [K16506]
  138600558: protocadherin Fat 3 [K16506]
  138604559: protocadherin Fat 3-like [K16506]
  dchs2 (138595021): protocadherin-16/23 [K16507]
  138597388: protocadherin-16/23 [K16507]
  dchs1b (138600578): protocadherin-16/23 [K16507]
  138598408: protocadherin Fat 4 [K16669]
  fat4 (138598460): protocadherin Fat 4 [K16669]
  limd1a (138584130): LIM domain-containing protein [K16682]
  wtip (138593626): LIM domain-containing protein [K16682]
  ajuba (138601215): LIM domain-containing protein [K16682]
  nf2b (138594947): merlin [K16684]
  nf2a (138609882): merlin [K16684]
  wwc1 (138595266): protein KIBRA [K16685]
  sav1 (138591247): scaffold protein salvador [K16686]
  yap1 (138597195): transcriptional coactivator YAP1 [K16687]
  138605151: transcriptional coactivator YAP1 [K16687]
  138588268: actin-related protein 2-B-like [K17260]
  actr2a (138594271): (RefSeq) actin-related protein 2-A [K17260]
  138600571: actin-related protein 2 [K17260]
  rock2a (138590903): Rho-associated protein kinase 2 [K17388; EC 2.7.11.39]
  138611505: Rho-associated protein kinase 2 [K17388; EC 2.7.11.39]
  138592301: actin-related protein 3-like [K18584]
  actr3b (138595727): (RefSeq) actin-related protein 3B isoform X1 [K18584]
  138603611: actin-related protein 3 [K18584]
  shoc2 (138594444): leucine-rich repeat protein SHOC2 [K19613]
  ankrd6b (138585060): ankyrin repeat domain-containing protein 6 [K21435]
  ankrd6a (138591688): ankyrin repeat domain-containing protein 6 [K21435]
  ush1c (138613345): harmonin [K21877]
  138593268: Usher syndrome type-1G protein [K21878]
  ush1ga (138602685): Usher syndrome type-1G protein [K21878]
  tmc4 (138584181): transmembrane channel-like protein [K21988]
  138592078: transmembrane channel-like protein [K21988]
  tmc6b (138594536): transmembrane channel-like protein [K21988]
  tmc8 (138594706): transmembrane channel-like protein [K21988]
  tmc5 (138595146): transmembrane channel-like protein [K21988]
  tmc6a (138602947): transmembrane channel-like protein [K21988]
  tmc2a (138605187): transmembrane channel-like protein [K21988]
  tmc2b (138610155): transmembrane channel-like protein [K21988]
  tmc1 (138610199): transmembrane channel-like protein [K21988]
  cdh26.1 (138589796): cadherin 26 [K22658]
  138590244: cadherin 26 [K22658]
  cdh27 (138605954): cadherin 26 [K22658]
  lima1a (138589504): LIM domain and actin-binding protein 1 [K23026]
  138605783: LIM domain and actin-binding protein 1 [K23026]
  ctnnd2a (138595612): catenin delta-2 [K23491]
  ctnnd2b (138611337): catenin delta-2 [K23491]
  138590026: calcium and integrin-binding protein 2 [K23837]
  cib2 (138613201): calcium and integrin-binding protein 2 [K23837]
  lhfpl5b (138590146): LHFPL tetraspan subfamily member protein [K23893]
  138590333: LHFPL tetraspan subfamily member protein [K23893]
  138597235: LHFPL tetraspan subfamily member protein [K23893]
  lhfpl3 (138599555): LHFPL tetraspan subfamily member protein [K23893]
  lhfpl2a (138602157): LHFPL tetraspan subfamily member protein [K23893]
  lhfpl5a (138606257): LHFPL tetraspan subfamily member protein [K23893]
  lhfpl4a (138606366): LHFPL tetraspan subfamily member protein [K23893]
  lhfpl4b (138608188): LHFPL tetraspan subfamily member protein [K23893]
  138610563: LHFPL tetraspan subfamily member protein [K23893]
  138613511: LHFPL tetraspan subfamily member protein [K23893]
  tmie (138612228): transmembrane inner ear expressed protein [K23907]
  pkp3a (138613546): plakophilin 3 [K28841]
